O-Antigen nucleotide sugar biosynthesis - Anaerostipes hadrus
KEGG pathway bprl00541
Organism: Anaerostipes hadrus (Prokaryotes > Bacteria > Clostridia > Anaerostipes)
Derived from the reference map by orthology, which does not show that the pathway is active here.
Class: Metabolism > Glycan biosynthesis and metabolism

dTDP-L-Rha biosynthesis, Glc-1P => dTDP-L-Rha (module M00793, complete in this genome)
1) D-Glucose 1-phosphate => dTDP-glucose. dTTP + D-Glucose 1-phosphate <=> Diphosphate + dTDP-glucose (R02328, EC 2.7.7.24). Catalysed by glucose-1-phosphate thymidylyltransferase: CL2_16910.
2) dTDP-glucose => dTDP-4-oxo-6-deoxy-D-glucose. dTDP-glucose <=> dTDP-4-oxo-6-deoxy-D-glucose + H2O (R06513, EC 4.2.1.46). Catalysed by dTDP-glucose 4,6-dehydratase: CL2_16920.
3) dTDP-4-oxo-6-deoxy-D-glucose <=> dTDP-4-dehydro-beta-L-rhamnose (R06514, EC 5.1.3.13). Catalysed by dTDP-4-dehydrorhamnose 3,5-epimerase: CL2_16900.
4) dTDP-4-dehydro-beta-L-rhamnose => dTDP-L-rhamnose. dTDP-L-rhamnose + NADP+ <=> dTDP-4-dehydro-beta-L-rhamnose + NADPH + H+ (R02777, EC 1.1.1.133). Catalysed by dTDP-4-dehydrorhamnose reductase: CL2_16890.

Further reactions
  N-Acetyl-alpha-D-glucosamine 1-phosphate => UDP-N-acetyl-alpha-D-glucosamine. UTP + N-Acetyl-alpha-D-glucosamine 1-phosphate <=> Diphosphate + UDP-N-acetyl-alpha-D-glucosamine (R00416, EC 2.7.7.23). Catalysed by bifunctional UDP-N-acetylglucosamine pyrophosphorylase / glucosamine-1-phosphate N-acetyltransferase: CL2_11950.

Other genes on the map
  CL2_24070: UDP-galactose 4-epimerase [K01784; EC 5.1.3.2]
  CL2_09550: UDP-galactose 4-epimerase [K01784; EC 5.1.3.2]
  CL2_23810: UDP-galactopyranose mutase [K01854; EC 5.4.99.9]
  CL2_24050: UDP-galactopyranose mutase [K01854; EC 5.4.99.9]
  CL2_18040: mannose-6-phosphate isomerase, type 1 [K01809; EC 5.3.1.8]

Modules complete in this genome
  dTDP-L-Rha biosynthesis, Glc-1P => dTDP-L-Rha (M00793)
